Glucosinolate biosynthesis in Bacillus sanguinis
Subsystem of 2817476.3 (emmamglass/ProbioticsAndWomensHealth), a genome-scale metabolic model of Bacillus sanguinis. It holds 6 reactions and 1 gene.
The model file names no subsystems; reactions are grouped by the subsystem or pathway that their identifiers have in BiGG, VMH, KEGG or MetaCyc, so a group may be only a fragment of its pathway.
Identifiers like bcz:BCE33L1287 are KEGG genes, often of other species, which seem to stand in for this genome's matching genes.

- 2-(2'-Methylthio)ethylmalate <-> 3-(2'-Methylthio)ethylmalate in the cytosol. 2-(2'-methylthio)ethylmalate hydroxymutase (EC 5.4.4.-), encoded by bcz:BCE33L1287.
- 2-(7'-Methylthio)heptylmalate <-> 3-(7'-Methylthio)heptylmalate in the cytosol. 2-(3'-methylthio)heptylmalate hydroxymutase (EC 5.4.4.-), encoded by bcz:BCE33L1287.
- 2-(4'-Methylthio)butylmalate <-> 3-(4'-Methylthio)butylmalate in the cytosol. 2-(3'-methylthio)butylmalate hydroxymutase (EC 5.4.4.-), encoded by bcz:BCE33L1287.
- 2-(5'-Methylthio)pentylmalate <-> 3-(5'-Methylthio)pentylmalate in the cytosol. 2-(3'-methylthio)pentylmalate hydroxymutase (EC 5.4.4.-), encoded by bcz:BCE33L1287.
- 2-(6'-Methylthio)hexylmalate <-> 3-(6'-Methylthio)hexylmalate in the cytosol. 2-(3'-methylthio)hexylmalate hydroxymutase (EC 5.4.4.-), encoded by bcz:BCE33L1287.
- 2-(3'-Methylthio)propylmalate <-> 3-(3'-Methylthio)propylmalate in the cytosol. 2-(3'-methylthio)propylmalate hydroxymutase (EC 5.4.4.-), encoded by bcz:BCE33L1287.